RNA processing > organelle machinery > RNA modification > C-to-U RNA editing > PPR-type RNA editing factor activities > RNA editing factor (MEF13)
Olea europaea, MapMan bin assignment (PLAZA 5.0)

Identifier: 16.11.3.3.4.11
Parent bin: RNA processing > organelle machinery > RNA modification > C-to-U RNA editing > PPR-type RNA editing factor activities

Genes assigned to this bin (2):
- Oeu047914.1
- Oeu032845.1
